Organism: Schizophyllum amplum. Proteins placed by automatic annotation (unreviewed entries).

Sub-pathway: UMP from uridine
Step 1 of 1: uridine/cytidine kinase (EC 2.7.1.48). Genes: BD626DRAFT_479793 (A0A550CSK1)
  uridine + ATP = UMP + ADP + H(+) [RHEA:16825]
  cytidine + ATP = CMP + ADP + H(+) [RHEA:24674]

Pathway: UMP biosynthesis via salvage pathway (pyrimidine metabolism) in Schizophyllum amplum.
